Cytoskeleton organisation > microtubular network > microtubule dynamics > microtubule (MT) plus-end-tracking > MT plus-end-tracking protein (SPR1)
Capsicum annuum, MapMan bin assignment (PLAZA 5.0)

Identifier: 20.1.5.1.3
Parent bin: Cytoskeleton organisation > microtubular network > microtubule dynamics > microtubule (MT) plus-end-tracking

Genes assigned to this bin (7):
- CAN.G1377.7
- CAN.G497.94
- CAN.G40.13
- CAN.G707.12
- CAN.G183.27
- CAN.G532.21
- CAN.G1228.12
